Nitrate reduction (denitrification) in Flavobacterium araucananum

Class: Nitrogen metabolism. Proteins placed by automatic annotation (unreviewed entries).

Sub-pathway: dinitrogen from nitrate
Step 2 of 4: nitrite reductase (NO-forming) (EC 1.7.2.1). Genes: B0A64_20425 (A0A227NQZ9)
  nitric oxide + Fe(III)-[cytochrome c] + H2O = Fe(II)-[cytochrome c] + nitrite + 2 H(+) [RHEA:15233]
